Protein homeostasis > proteolysis > cysteine-type peptidase activities > C26-class gamma-glutamyl peptidase
Beta vulgaris, MapMan bin assignment (PLAZA 5.0)

Identifier: 19.4.1.5
Parent bin: Protein homeostasis > proteolysis > cysteine-type peptidase activities

Genes assigned to this bin (2):
- EL10Ac8g18899
- EL10Ac9g22112
